(R)-pantothenate biosynthesis in Cicer arietinum

Class: Cofactor biosynthesis. Proteins placed by automatic annotation (unreviewed entries).

Sub-pathway: (R)-pantoate from 3-methyl-2-oxobutanoate
Step 1 of 2: 3-methyl-2-oxobutanoate hydroxymethyltransferase (EC 2.1.2.11). Genes: LOC101506052 (A0A1S2YVR7), LOC101490543 (A0A3Q7YDX3)
  (6R)-5,10-methylene-5,6,7,8-tetrahydrofolate + 3-methyl-2-oxobutanoate + H2O = 2-dehydropantoate + (6S)-5,6,7,8-tetrahydrofolate [RHEA:11824]

Sub-pathway: (R)-pantothenate from (R)-pantoate and beta-alanine
Step 1 of 1: pantoate--beta-alanine ligase (AMP-forming) (EC 6.3.2.1). Genes: LOC101496932 (A0A1S2XP53)
  (R)-pantoate + beta-alanine + ATP = (R)-pantothenate + AMP + diphosphate + H(+) [RHEA:10912]
